# Cellular respiration > pyruvate oxidation > mitochondrial pyruvate dehydrogenase complex > regulation > pyruvate dehydrogenase kinase

Organism: Solanum lycopersicum
Source: MapMan bin assignment (MapMan store resource 539)

Genes assigned to this bin (2):
- LOC101249536 (pyruvate dehydrogenase (acetyl-transferring) kinase, mitochondrial-like)
- LOC101253414 (uncharacterized LOC101253414)

Identifier: 2.2.1.4.1
Parent bin: Cellular respiration > pyruvate oxidation > mitochondrial pyruvate dehydrogenase complex > regulation
